MapMan bin: Enzyme classification > EC_1 oxidoreductases > EC_1.4 oxidoreductase acting on CH-NH2 group of donor
Species: Trifolium pratense
Database: MapMan bin assignment (PLAZA 5.0)
Identifier: 50.1.4
Parent bin: Enzyme classification > EC_1 oxidoreductases

Genes assigned to this bin (4):
TPR.G26053, TPR.G34662, TPR.G16166, TPR.G38807
